L-leucine biosynthesis in Micromonospora haikouensis

Class: Amino-acid biosynthesis. Proteins placed by automatic annotation (unreviewed entries).

Sub-pathway: L-leucine from 3-methyl-2-oxobutanoate
Step 1 of 4: 2-isopropylmalate synthase (EC 2.3.3.13). Genes: leuA (TK50_16790, A0A0D0WVL3)
  3-methyl-2-oxobutanoate + acetyl-CoA + H2O = (2S)-2-isopropylmalate + CoA + H(+) [RHEA:21524]
Step 2 of 4: 3-isopropylmalate dehydratase (EC 4.2.1.33). Genes: leuC (TK50_08825, A0A0D0VXQ7), leuD (TK50_08830, A0A0D0X3K8)
  (2R,3S)-3-isopropylmalate = (2S)-2-isopropylmalate [RHEA:32287]
Step 4 of 4: branched-chain-amino-acid transaminase (EC 2.6.1.42). Genes: TK50_00145 (A0A0D0VTX9)
  L-leucine + 2-oxoglutarate = 4-methyl-2-oxopentanoate + L-glutamate [RHEA:18321]
  L-isoleucine + 2-oxoglutarate = (S)-3-methyl-2-oxopentanoate + L-glutamate [RHEA:24801]
  L-valine + 2-oxoglutarate = 3-methyl-2-oxobutanoate + L-glutamate [RHEA:24813]
Step 4 of 4: branched-chain-amino-acid transaminase (EC 2.6.1.42). Genes: TK50_08710 (A0A0D0V3F0)
  L-isoleucine + 2-oxoglutarate = (S)-3-methyl-2-oxopentanoate + L-glutamate [RHEA:24801]
  L-leucine + 2-oxoglutarate = 4-methyl-2-oxopentanoate + L-glutamate [RHEA:18321]
  L-valine + 2-oxoglutarate = 3-methyl-2-oxobutanoate + L-glutamate [RHEA:24813]
